Tricarboxylic acid cycle in Tumebacillus algifaecis

Class: Carbohydrate metabolism. Proteins placed by automatic annotation (unreviewed entries).

Sub-pathway: oxaloacetate from (S)-malate (quinone route)
Step 1 of 1: malate dehydrogenase (quinone) (EC 1.1.5.4). Genes: mqo (CIG75_15755, A0A223D494)
  (S)-malate + a quinone = a quinol + oxaloacetate [RHEA:46012]

Sub-pathway: isocitrate from oxaloacetate
Step 1 of 2: citrate synthase (unknown stereospecificity) (EC 2.3.3.16); citrate (Si)-synthase (EC 2.3.3.1). Genes: CIG75_05660 (A0A223CZG8), CIG75_16400 (A0A223D4K8)
  oxaloacetate + acetyl-CoA + H2O = citrate + CoA + H(+) [RHEA:16845]
Step 2 of 2: aconitate hydratase (EC 4.2.1.3). Genes: CIG75_05340 (A0A223CYR3)
  citrate = D-threo-isocitrate [RHEA:10336]

Sub-pathway: succinate from succinyl-CoA (ligase route)
Step 1 of 1: succinate--CoA ligase (ADP-forming) (EC 6.2.1.5); succinate--CoA ligase (GDP-forming) (EC 6.2.1.4). Genes: sucC (CIG75_12125, A0A223D230), sucD (CIG75_12120, A0A223D2A9)
  succinate + ATP + CoA = succinyl-CoA + ADP + phosphate [RHEA:17661]
  GTP + succinate + CoA = succinyl-CoA + GDP + phosphate [RHEA:22120]
